MapMan bin: Protein homeostasis > ubiquitin-proteasome system > ubiquitin-fold protein conjugation > Cullin-based ubiquitylation complexes > CUL3-BTB E3 ubiquitin ligase complexes > BTB/POZ substrate adaptor activities > substate adaptor (FBL)
Species: Physcomitrium patens
Database: MapMan bin assignment (MapMan store resource 542)
Identifier: 19.2.2.8.2.2.3
Parent bin: Protein homeostasis > ubiquitin-proteasome system > ubiquitin-fold protein conjugation > Cullin-based ubiquitylation complexes > CUL3-BTB E3 ubiquitin ligase complexes > BTB/POZ substrate adaptor activities

Genes assigned to this bin (1):
- pp3c16_1040v3.1
